MapMan bin: Cell wall organisation > pectin > rhamnogalacturonan II > biosynthesis > 2-keto-3-deoxymanno-octulosonic acid (KDO) biosynthesis > KDO-8-phosphate synthase
Species: Solanum tuberosum
Database: MapMan bin assignment (PLAZA 5.0)
Identifier: 21.3.3.1.2.2
Parent bin: Cell wall organisation > pectin > rhamnogalacturonan II > biosynthesis > 2-keto-3-deoxymanno-octulosonic acid (KDO) biosynthesis

Genes assigned to this bin (1):
- LOC102602925 (2-dehydro-3-deoxyphosphooctonate aldolase 1)
